# Cytoskeleton organisation > microtubular network > microtubule Tubulin heterodimer formation > CCT-interacting tubulin folding cofactor (PLP3)

Organism: Miscanthus sinensis
Source: MapMan bin assignment (PLAZA 5.0)

Genes assigned to this bin (2):
- Misin09G169600
- Misin10G190100

Identifier: 20.1.2.3
Parent bin: Cytoskeleton organisation > microtubular network > microtubule Tubulin heterodimer formation
